Biotin biosynthesis in Aliarcobacter butzleri RM4018

Genome GCF_000014025.1 (Campylobacterota); 6 of 8 orthologous groups present.

- UbiE, Ubiquinone/menaquinone biosynthesis C-methylase UbiE/MenG (COG2226): ABU_RS01655 (WP_012012166.1, 329 aa), ABU_RS02120 (WP_012012247.1, 236 aa), ABU_RS03645 (WP_012012493.1, 426 aa), ABU_RS05380 (WP_012012777.1, 203 aa), ABU_RS06295 (WP_012012938.1, 670 aa), ABU_RS09180 (WP_004511216.1, 235 aa), ABU_RS11350 (WP_012148105.1, 230 aa), ABU_RS11610 (WP_012148147.1, 249 aa)
- BioF, 7-keto-8-aminopelargonate synthetase (COG0156; EC 2.3.1.47): ABU_RS01275 (WP_012012115.1, 368 aa)
  6-carboxyhexanoyl-[ACP] + L-alanine + H(+) = (8S)-8-amino-7-oxononanoate + holo-[ACP] + CO2
- BioA, Adenosylmethionine-8-amino-7-oxononanoate aminotransferase (COG0161; EC 2.6.1.62): ABU_RS08180 (WP_012147616.1, 422 aa)
  (8S)-8-amino-7-oxononanoate + S-adenosyl-L-methionine = S-adenosyl-4-methylsulfanyl-2-oxobutanoate + (7R,8S)-7,8-diammoniononanoate
- BioD, Dethiobiotin synthetase (COG0132; EC 6.3.3.3): ABU_RS09600 (WP_012147838.1, 212 aa)
  (7R,8S)-7,8-diammoniononanoate + CO2 + ATP = (4R,5S)-dethiobiotin + ADP + phosphate + 3 H(+)
- BioB, Biotin synthase (COG0502; EC 2.8.1.6): ABU_RS11160 (WP_012148081.1, 282 aa)
  (4R,5S)-dethiobiotin + (sulfur carrier)-SH + 2 reduced [2Fe-2S]-[ferredoxin] + 2 S-adenosyl-L-methionine = (sulfur carrier)-H + biotin + 2 5'-deoxyadenosine + 2 L-methionine + 2 oxidized [2Fe-2S]-[ferredoxin]
- BirA2, Biotin-protein ligase (COG0340; EC 6.3.4.15): ABU_RS08015 (WP_012147591.1, 211 aa)
  biotin + L-lysyl-[protein] + ATP = N(6)-biotinyl-L-lysyl-[protein] + AMP + diphosphate + H(+)
Not found in this genome: CypX (COG2124), BioW (COG1424)
